# Folate biosynthesis - Halorhabdus sp. BNX81
KEGG pathway habn00790
Organism: Halorhabdus sp. BNX81 (Prokaryotes > Archaea > Methanobacteriota > Halorhabdus)
Genes are placed on KEGG's reference pathway by orthology. The organism may not use every step.
Class: Metabolism > Metabolism of cofactors and vitamins

[Molybdenum cofactor biosynthesis, GTP => molybdenum cofactor (module M00880, complete in this genome)]
(1) GTP => (8S)-3',8-Cyclo-7,8-dihydroguanosine 5'-triphosphate. GTP + S-Adenosyl-L-methionine + Reduced acceptor <=> (8S)-3',8-Cyclo-7,8-dihydroguanosine 5'-triphosphate + 5'-Deoxyadenosine + L-Methionine + Acceptor (R09394, EC 4.1.99.22). Catalysed by GTP 3',8-cyclase: moaA (HBNXHr_1480).
(2) (8S)-3',8-Cyclo-7,8-dihydroguanosine 5'-triphosphate => Precursor Z. (8S)-3',8-Cyclo-7,8-dihydroguanosine 5'-triphosphate + H2O <=> Precursor Z + Diphosphate (R11372, EC 4.6.1.17). Catalysed by cyclic pyranopterin monophosphate synthase: moaC (HBNXHr_1350).
(3) Precursor Z => Molybdopterin. Precursor Z + 2 Thiocarboxy-[sulfur-carrier protein] <=> Molybdopterin + 2 Sulfur-carrier protein (R09395, EC 2.8.1.12). Catalysed by molybdopterin synthase catalytic subunit: moaE (HBNXHr_1373).
(4) Molybdopterin => Adenylated molybdopterin. ATP + Molybdopterin <=> Diphosphate + Adenylated molybdopterin (R09726, EC 2.7.7.75). Catalysed by molybdopterin adenylyltransferase: moaB (HBNXHr_1140), moaB2 (HBNXHr_1374).
(5) Adenylated molybdopterin => Molybdoenzyme molybdenum cofactor. Adenylated molybdopterin + Molybdate <=> Molybdoenzyme molybdenum cofactor + AMP + H2O (R09735, EC 2.10.1.1). Catalysed by molybdopterin molybdotransferase: moeA (HBNXHr_1370), moeA2 (HBNXHr_1371).

[Further reactions]
  7,8-Dihydroneopterin => 6-(Hydroxymethyl)-7,8-dihydropterin. 7,8-Dihydroneopterin <=> Glycolaldehyde + 6-(Hydroxymethyl)-7,8-dihydropterin (R03504, EC 4.1.2.25). Catalysed by dihydroneopterin aldolase: mptD (HBNXHr_2662).
  6-(Hydroxymethyl)-7,8-dihydropterin => 6-Hydroxymethyl-7,8-dihydropterin diphosphate. ATP + 6-(Hydroxymethyl)-7,8-dihydropterin <=> AMP + 6-Hydroxymethyl-7,8-dihydropterin diphosphate (R03503, EC 2.7.6.3). Catalysed by 2-amino-4-hydroxy-6-hydroxymethyldihydropteridine diphosphokinase: mptE (HBNXHr_1914).
  6-(Hydroxymethyl)-7,8-dihydropterin => Dihydropteroate. 6-(Hydroxymethyl)-7,8-dihydropterin + 4-Aminobenzoate <=> Dihydropteroate + H2O (R03066, EC 2.5.1.15). Catalysed by dihydropteroate synthase: folP (HBNXHr_1913); dihydrofolate synthase / dihydropteroate synthase: folCP (HBNXHr_0982).
  6-Hydroxymethyl-7,8-dihydropterin diphosphate => Dihydropteroate. 6-Hydroxymethyl-7,8-dihydropterin diphosphate + 4-Aminobenzoate <=> Diphosphate + Dihydropteroate (R03067, EC 2.5.1.15). Catalysed by dihydropteroate synthase: folP; dihydrofolate synthase / dihydropteroate synthase: folCP.
  Dihydropteroate => Dihydrofolate. ATP + Dihydropteroate + L-Glutamate <=> ADP + Orthophosphate + Dihydrofolate (R02237, EC 6.3.2.12). Catalysed by dihydrofolate synthase / dihydropteroate synthase: folCP.
  GTP => 2,5-Diamino-6-(5-phospho-D-ribosylamino)pyrimidin-4(3H)-one. GTP + 4 H2O <=> Formate + 2,5-Diamino-6-(5-phospho-D-ribosylamino)pyrimidin-4(3H)-one + 2 Orthophosphate (R00425, EC 3.5.4.25). Catalysed by 3,4-dihydroxy 2-butanone 4-phosphate synthase / GTP cyclohydrolase II: ribBA (HBNXHr_2486).
  GTP => 7,8-Dihydroneopterin 2',3'-cyclic phosphate. GTP + H2O <=> 7,8-Dihydroneopterin 2',3'-cyclic phosphate + Formate + Diphosphate (R10348, EC 3.5.4.39). Catalysed by GTP cyclohydrolase IV: mptA (HBNXHr_2307).
  4-(beta-D-Ribofuranosyl)aniline 5'-phosphate + 6-Hydroxymethyl-7,8-dihydropterin diphosphate => N-[(7,8-Dihydropterin-6-yl)methyl]-4-(beta-D-ribofuranosyl)aniline 5'-phosphate. 6-Hydroxymethyl-7,8-dihydropterin diphosphate + 4-(beta-D-Ribofuranosyl)aniline 5'-phosphate <=> N-[(7,8-Dihydropterin-6-yl)methyl]-4-(beta-D-ribofuranosyl)aniline 5'-phosphate + Diphosphate (R10339, EC 2.5.1.105). Catalysed by 7,8-dihydropterin-6-yl-methyl-4-(beta-D-ribofuranosyl)aminobenzene 5'-phosphate synthase: HBNXHr_2673.
  4a-Hydroxytetrahydrobiopterin => Dihydrobiopterin. 4a-Hydroxytetrahydrobiopterin <=> Dihydrobiopterin + H2O (R04734, EC 4.2.1.96). Catalysed by 4a-hydroxytetrahydrobiopterin dehydratase: phhB (HBNXHr_1739).
  Molybdoenzyme molybdenum cofactor => Guanylyl molybdenum cofactor. Molybdoenzyme molybdenum cofactor + GTP <=> Guanylyl molybdenum cofactor + Diphosphate (R11581, EC 2.7.7.77). Catalysed by molybdenum cofactor guanylyltransferase: mobA (HBNXHr_1372).
  5-Phospho-alpha-D-ribose 1-diphosphate + 4-Hydroxybenzoate => 4-(beta-D-Ribofuranosyl)phenol 5'-phosphate. 5-Phospho-alpha-D-ribose 1-diphosphate + 4-Hydroxybenzoate <=> 4-(beta-D-Ribofuranosyl)phenol 5'-phosphate + CO2 + Diphosphate (R11102, EC 2.4.2.54). Catalysed by beta-ribofuranosylaminobenzene 5'-phosphate synthase: HBNXHr_2198.

[Modules complete in this genome]
  Molybdenum cofactor biosynthesis, GTP => molybdenum cofactor (M00880)
